RNA biosynthesis > transcriptional regulation > NF-Y transcription factor complex > component NF-YC
Spirodela polyrhiza, MapMan bin assignment (PLAZA 5.0)

Identifier: 15.5.49.3
Parent bin: RNA biosynthesis > transcriptional regulation > NF-Y transcription factor complex

Genes assigned to this bin (8):
- Spipo12G0022400
- Spipo5G0046300
- Spipo2G0025000
- Spipo9G0060400
- Spipo5G0046200
- Spipo0G0105000
- Spipo13G0054200
- Spipo5G0019500
